Selenocompound metabolism - Rahnella bonaserana
KEGG pathway rbon00450
Organism: Rahnella bonaserana (Prokaryotes > Bacteria > Enterobacteria > Rahnella)
Projected from a reference pathway through KEGG orthologs, so not all of it need apply to this organism.
Class: Metabolism > Metabolism of other amino acids

## Reactions
L-Selenocysteine => L-Alanine + Hydrogen selenide. L-Selenocysteine + Reduced acceptor <=> Hydrogen selenide + L-Alanine + Acceptor (R03599, EC 4.4.1.16). Catalysed by cysteine desulfurase / selenocysteine lyase: sufS (QNM34_14150).
L-Seryl-tRNA(Sec) + Selenophosphoric acid => L-Selenocysteinyl-tRNA(Sec). L-Seryl-tRNA(Sec) + Selenophosphoric acid <=> L-Selenocysteinyl-tRNA(Sec) + Orthophosphate (R08219, EC 2.9.1.1). Catalysed by L-seryl-tRNA(Ser) seleniumtransferase: QNM34_20275.
Selenate => Adenylyl selenate. ATP + Selenate <=> Diphosphate + Adenylyl selenate (R04929, EC 2.7.7.4). Catalysed by sulfate adenylyltransferase subunit 1: cysN (QNM34_03045); sulfate adenylyltransferase subunit 2: cysD (QNM34_03040).
L-Selenocysteine => L-Selenocystathionine. O-Phosphorylhomoserine + L-Selenocysteine <=> L-Selenocystathionine + Orthophosphate (R04944, EC 2.5.1.48). Catalysed by cystathionine gamma-synthase: metB (QNM34_21895).
L-Selenocystathionine => Selenohomocysteine. L-Selenocystathionine + H2O <=> Selenohomocysteine + Ammonia + Pyruvate (R04941, EC 4.4.1.13). Catalysed by cysteine-S-conjugate beta-lyase: metC (QNM34_02895); cysteine-S-conjugate beta-lyase: QNM34_11260, QNM34_13090.
Selenohomocysteine => L-Selenomethionine. Selenohomocysteine + 5-Methyltetrahydropteroyltri-L-glutamate <=> L-Selenomethionine + Tetrahydropteroyltri-L-glutamate (R09365, EC 2.1.1.13, 2.1.1.14). Catalysed by 5-methyltetrahydrofolate--homocysteine methyltransferase: metH (QNM34_20840); 5-methyltetrahydropteroyltriglutamate--homocysteine methyltransferase: QNM34_09855, metE (QNM34_21240).
L-Selenomethionine => Methaneselenol. L-Selenomethionine + H2O <=> Methaneselenol + Ammonia + 2-Oxobutanoate (R04770, EC 4.4.1.11). Catalysed by methionine-gamma-lyase: QNM34_00965.
L-Selenomethionine => Selenomethionyl-tRNA(Met). ATP + L-Selenomethionine + tRNA(Met) <=> AMP + Diphosphate + Selenomethionyl-tRNA(Met) (R04773, EC 6.1.1.10). Catalysed by methionyl-tRNA synthetase: metG (QNM34_12905).
L-Selenocysteine => L-Selenocystathionine. O-Succinyl-L-homoserine + L-Selenocysteine <=> L-Selenocystathionine + Succinate (R04946, EC 2.5.1.48). Catalysed by cystathionine gamma-synthase: metB.
Selenate => Selenite. Selenite + H2O + Ferricytochrome c <=> Selenate + Ferrocytochrome c (R07229, EC 1.97.1.9). Catalysed by Tat-targeted selenate reductase subunit YnfE: QNM34_07455.
Selenite => Hydrogen selenide. Hydrogen selenide + 3 NADP+ + 3 H2O <=> Selenite + 3 NADPH + 5 H+ (R03596, EC 1.8.1.9). Catalysed by thioredoxin reductase (NADPH): trxB (QNM34_07425).
Methylselenic acid => Methaneselenol. 2 NADPH + 2 H+ + Methylselenic acid <=> 2 NADP+ + 2 H2O + Methaneselenol (R09372, EC 1.8.1.9). Catalysed by thioredoxin reductase (NADPH): trxB.
